Organism: Sequoiadendron giganteum
Source: MapMan bin assignment (PLAZA 5.0)

Genes assigned to this bin (5):
SEGI_33088, SEGI_26317, SEGI_33938, SEGI_14662, SEGI_31844

MapMan bin: Solute transport > carrier-mediated transport > TOC superfamily > transport protein (TSUP)
Identifier: 24.2.6.2
Parent bin: Solute transport > carrier-mediated transport > TOC superfamily
